Organism: Pampusana beccarii. Proteins placed by automatic annotation (unreviewed entries).

Sub-pathway: AMP from IMP
Step 1 of 2: adenylosuccinate synthase (EC 6.3.4.4). Genes: Adss (ALOBEC_R14512, A0A7L4FY51), Adssl1a (ALOBEC_R08548, A0A7L4G5R1)
  IMP + L-aspartate + GTP = N(6)-(1,2-dicarboxyethyl)-AMP + GDP + phosphate + 2 H(+) [RHEA:15753]
Step 2 of 2: adenylosuccinate lyase (EC 4.3.2.2). Genes: Adsl (ALOBEC_R12315, A0A7L4G263)
  (2S)-2-[5-amino-1-(5-phospho-beta-D-ribosyl)imidazole-4-carboxamido]succinate = 5-amino-1-(5-phospho-beta-D-ribosyl)imidazole-4-carboxamide + fumarate [RHEA:23920]
  N(6)-(1,2-dicarboxyethyl)-AMP = fumarate + AMP [RHEA:16853]

Pathway: AMP biosynthesis via de novo pathway (purine metabolism) in Pampusana beccarii.
